Caprolactam degradation - Dickeya dianthicola
KEGG pathway ddq00930
Organism: Dickeya dianthicola (Prokaryotes > Bacteria > Enterobacteria > Dickeya)
Genes are placed on KEGG's reference pathway by orthology. The organism may not use every step.
Class: Metabolism > Xenobiotics biodegradation and metabolism

## Reactions
- 5-Carboxy-2-pentenoyl-CoA => (3S)-3-Hydroxyadipyl-CoA. 5-Carboxy-2-pentenoyl-CoA + H2O <=> (3S)-3-Hydroxyadipyl-CoA (R06942, EC 4.2.1.17). Catalysed by 3-hydroxyacyl-CoA dehydrogenase / enoyl-CoA hydratase / 3-hydroxybutyryl-CoA epimerase: DDI_2768; 3-hydroxyacyl-CoA dehydrogenase / enoyl-CoA hydratase / 3-hydroxybutyryl-CoA epimerase / enoyl-CoA isomerase: DDI_4525.
- (3S)-3-Hydroxyadipyl-CoA => 3-Oxoadipyl-CoA. (3S)-3-Hydroxyadipyl-CoA + NAD+ <=> 3-Oxoadipyl-CoA + NADH + H+ (R06941, EC 1.1.1.35). Catalysed by 3-hydroxyacyl-CoA dehydrogenase / enoyl-CoA hydratase / 3-hydroxybutyryl-CoA epimerase: DDI_2768; 3-hydroxyacyl-CoA dehydrogenase / enoyl-CoA hydratase / 3-hydroxybutyryl-CoA epimerase / enoyl-CoA isomerase: DDI_4525.
